Graft-versus-host disease - Sorex araneus (European shrew)
KEGG pathway sara05332
Organism: Sorex araneus (European shrew) (Eukaryotes > Animals > Mammals > Eulipotyphla)
Derived from the reference map by orthology, which does not show that the pathway is active here.
Class: Human Diseases > Immune disease

Interactions and regulation (reference wiring, genes placed by orthology)
  Key: -> activation, -| inhibition, => induced expression, =| repressed expression, --- binding, -+- dissociation, ..> indirect effect, -/- lost interaction, ... state change.
  101539305 [MHC1] group (101539305 [MHC1], 101539702 [MHC1], 101541316 [MHC1], 101541581 [MHC1], 101542112 [MHC1], 101545992 [MHC1], 101546424 [MHC1], 101546686 [MHC1], 101548018 [MHC1], 101550657 [MHC1], 101551523 [MHC1], 101551788 [MHC1], 101553053 [MHC1], 101555446 [MHC1], 101555963 [MHC1]) -> 101540478 [TRAV]/101550238 [TRAV]/101538799 [TRBV]
  CD80/CD86 -> CD28
  101537059 [MHC2] group (101537059 [MHC2], 101537584 [MHC2], 101537862 [MHC2], 101538134 [MHC2], 101538664 [MHC2], 101538932 [MHC2], 101539188 [MHC2], 101539716 [MHC2], 101540504 [MHC2], 101540766 [MHC2], 101544551 [MHC2], 101544821 [MHC2], 101557827 [MHC2], 101558101 [MHC2], 101558910 [MHC2], 101559440 [MHC2]) -> 101540478 [TRAV]/101550238 [TRAV]/101538799 [TRBV]
  101539305 [MHC1] group -/- 101552758 [KIR3DL] group (101552758 [KIR3DL], 101556807 [KLRC1], 101557070 [KLRC1], 105943105 [KLRC1], 101558164 [KLRD1], 101558703 [KLRD1])

Genes
  101537026: granzyme B-like [K01353; EC 3.4.21.79]
  101537294: granzyme B-like [K01353; EC 3.4.21.79]
  101537553: granzyme B [K01353; EC 3.4.21.79]
  101537826: granzyme B(G,H)-like [K01353; EC 3.4.21.79]
  101551388: granzyme B-like [K01353; EC 3.4.21.79]
  101551660: granzyme B(G,H)-like [K01353; EC 3.4.21.79]
  101555084: granzyme-like protein 1 [K01353; EC 3.4.21.79]
  101555357: granzyme B(G,H)-like [K01353; EC 3.4.21.79]
  TNF (101558664): tumor necrosis factor [K03156]
  IL1A (101548664): interleukin-1 alpha [K04383]
  IL1B (101550075): interleukin-1 beta [K04519]
  IFNG (101540972): interferon gamma [K04687]
  IL6 (101540363): interleukin-6 [K05405]
  CD80 (101539942): T-lymphocyte activation antigen CD80 [K05412]
  CD86 (101559128): T-lymphocyte activation antigen CD86 [K05413]
  IL2 (101556429): interleukin-2 [K05429]
  CD28 (101543958): T-cell-specific surface glycoprotein CD28 [K06470]
  101558164: NKG2-D type II integral membrane protein-like [K06516]
  101558703: natural killer cells antigen CD94-like [K06516]
  101556807: NKG2-C type II integral membrane protein-like [K06541]
  101557070: NKG2-C type II integral membrane protein-like [K06541]
  105943105: NKG2-A/NKG2-B type II integral membrane protein-like [K06541]
  101539305: popy Class I histocompatibility antigen, A-1 alpha chain-like [K06751]
  101539702: HLA class I histocompatibility antigen, B-48 alpha chain-like [K06751]
  101541316: HLA class I histocompatibility antigen, B-13 alpha chain-like [K06751]
  101541581: class I histocompatibility antigen, Gogo-B*0103 alpha chain-like [K06751]
  101542112: patr class I histocompatibility antigen, A-108 alpha chain-like [K06751]
  101545992: HLA class I histocompatibility antigen, A-24 alpha chain-like [K06751]
  101546424: HLA class I histocompatibility antigen, Cw-3 alpha chain-like [K06751]
  101546686: HLA class I histocompatibility antigen, B-37 alpha chain-like [K06751]
  101548018: patr class I histocompatibility antigen, A-126 alpha chain-like [K06751]
  101550657: BOLA class I histocompatibility antigen, alpha chain BL3-7-like [K06751]
  101551523: HLA class I histocompatibility antigen, Cw-15 alpha chain-like [K06751]
  101551788: patr class I histocompatibility antigen, A-2 alpha chain-like [K06751]
  101553053: HLA class I histocompatibility antigen, A-30 alpha chain-like [K06751]
  101555446: patr class I histocompatibility antigen, A-2 alpha chain-like [K06751]
  101555963: patr class I histocompatibility antigen, A-108 alpha chain-like [K06751]
  101537059: HLA class II histocompatibility antigen, DQ beta 1 chain-like [K06752]
  101537584: LOW QUALITY PROTEIN: HLA class II histocompatibility antigen, DQ beta 1 chain-like [K06752]
  101537862: LOW QUALITY PROTEIN: HLA class II histocompatibility antigen, DQ beta 1 chain-like [K06752]
  101538134: HLA class II histocompatibility antigen, DQ beta 2 chain-like [K06752]
  101538664: SLA class II histocompatibility antigen, DQ haplotype C beta chain-like [K06752]
  101538932: LOW QUALITY PROTEIN: rano class II histocompatibility antigen, A beta chain-like [K06752]
  101539188: HLA class II histocompatibility antigen, DQ beta 1 chain-like [K06752]
  101539716: LOW QUALITY PROTEIN: HLA class II histocompatibility antigen, DQ beta 1 chain-like [K06752]
  101540504: DLA class II histocompatibility antigen, DR-1 beta chain-like [K06752]
  101540766: HLA class II histocompatibility antigen, DR alpha chain [K06752]
  101544551: SLA class II histocompatibility antigen, DQ haplotype D alpha chain-like isoform X1 [K06752]
  101544821: SLA class II histocompatibility antigen, DQ haplotype D alpha chain-like isoform X1 [K06752]
  101557827: HLA class II histocompatibility antigen, DM alpha chain [K06752]
  101558101: HLA class II histocompatibility antigen, DM beta chain [K06752]
  101558910: HLA class II histocompatibility antigen, DQ beta 1 chain-like [K06752]
  101559440: HLA class II histocompatibility antigen, DQ beta 2 chain-like [K06752]
  PRF1 (101541109): perforin-1 [K07818]
  101552758: putative killer cell immunoglobulin-like receptor-like protein KIR3DX1 [K07980]
  101540478: T cell receptor alpha chain V region [K10784]
  101550238: T cell receptor alpha chain V region [K10784]
  101538799: T-cell receptor beta chain V region [K10785]
